CTP biosynthesis via de novo pathway in Ancylostoma duodenale

Class: Pyrimidine metabolism. Proteins placed by automatic annotation (unreviewed entries).

Sub-pathway: CTP from UDP
Step 2 of 2: CTP synthase (glutamine hydrolyzing) (EC 6.3.4.2). Genes: ANCDUO_09149 (A0A0C2GHC1)
  UTP + L-glutamine + ATP + H2O = CTP + L-glutamate + ADP + phosphate + 2 H(+) [RHEA:26426]

Not placed at a step:
Other members. Genes: ANCDUO_09150 (A0A0C2GTV0)
